L-cysteine biosynthesis in Amycolatopsis sacchari

Class: Amino-acid biosynthesis. Proteins placed by automatic annotation (unreviewed entries).

Sub-pathway: L-cysteine from L-homocysteine and L-serine
Step 1 of 2: cystathionine beta-synthase (EC 4.2.1.22). Genes: SAMN05421835_14314 (A0A1I4DAR4)
  L-homocysteine + L-serine = L,L-cystathionine + H2O [RHEA:10112]
